Glyoxylate cycle in Fonsecaea multimorphosa CBS 102226

Class: Carbohydrate metabolism. Proteins placed by automatic annotation (unreviewed entries).

Sub-pathway: (S)-malate from isocitrate
Step 2 of 2: malate synthase (EC 2.3.3.9). Genes: Z520_10020 (A0A0D2GXN1)
  glyoxylate + acetyl-CoA + H2O = (S)-malate + CoA + H(+) [RHEA:18181]
